Pathway: Toll-like receptor signaling pathway - Chenopodium quinoa (quinoa)
KEGG pathway cqi04620
Organism: Chenopodium quinoa (quinoa) (Eukaryotes > Plants > Eudicots > Goosefoot family)
Projected from a reference pathway through KEGG orthologs, so not all of it need apply to this organism.
Only part of this genome's gene assignments is listed here.
Class: Organismal Systems > Immune system

Specific families of pattern recognition receptors are responsible for detecting microbial pathogens and generating innate immune responses. Toll-like receptors (TLRs) are membrane-bound receptors identified as homologs of Toll in Drosophila. Mammalian TLRs are expressed on innate immune cells, such as macrophages and dendritic cells, and respond to the membrane components of Gram-positive or Gram-negative bacteria. Pathogen recognition by TLRs provokes rapid activation of innate immunity by inducing production of proinflammatory cytokines and upregulation of costimulatory molecules. TLR signaling pathways are separated into two groups: a MyD88-dependent pathway that leads to the production of proinflammatory cytokines with quick activation of NF-{kappa}B and MAPK, and a MyD88-independent pathway associated with the induction of IFN-beta and IFN-inducible genes, and maturation of dendritic cells with slow activation of NF-{kappa}B and MAPK.

## Interactions and regulation (reference wiring, genes placed by orthology)
* Key: -> activation, -| inhibition, => induced expression, =| repressed expression, --- binding, -+- dissociation, ..> indirect effect, -/- lost interaction, ... state change.
* 110690921 [MAP2K1]/110707675 [MAP2K1] phosphorylates 110711875 [ERK]/110740333 [ERK]

## Genes
* 110690921: mitogen-activated protein kinase kinase 6-like [K04368; EC 2.7.12.2]
* 110707675: mitogen-activated protein kinase kinase 6-like [K04368; EC 2.7.12.2]
* 110711875: mitogen-activated protein kinase 13-like [K04371; EC 2.7.11.24]
* 110740333: mitogen-activated protein kinase homolog NTF6-like [K04371; EC 2.7.11.24]
* 110686691: rac-like GTP-binding protein 3 [K04392]
* 110694738: rac-like GTP-binding protein RHO1 [K04392]
* 110720579: rac-like GTP-binding protein 5 [K04392]
* 110721125: rac-like GTP-binding protein 5 [K04392]
* 110724424: rac-like GTP-binding protein RHO1 [K04392]
* 110730525: rac-like GTP-binding protein RAC9 isoform X1 [K04392]
* 110723930: putative BPI/LBP family protein At1g04970 [K05399]
